# Integrated stress response (ISR) signaling pathway - Siniperca chuatsi (mandarin fish)
KEGG pathway schu04156
Organism: Siniperca chuatsi (mandarin fish) (Eukaryotes > Animals > Fishes > other Teleostei)
Derived from the reference map by orthology, which does not show that the pathway is active here.
Class: Cellular Processes > Cell growth and death

Genes
* eif2s1b (122863303): eukaryotic translation initiation factor 2 subunit 1b [K03237]
* eif2s2 (122882721): eukaryotic translation initiation factor 2 subunit 2 isoform X1 [K03238]
* eif2b1 (122865599): translation initiation factor eIF-2B subunit alpha [K03239]
* eif2b5 (122886735): translation initiation factor eIF-2B subunit epsilon [K03240]
* eif2b3 (122887025): translation initiation factor eIF-2B subunit gamma [K03241]
* eif2s3 (122866392): translation initiation factor 2 subunit 3 [K03242]
* eif2b4 (122862612): translation initiation factor eIF-2B subunit delta [K03680]
* eif2b2 (122862758): translation initiation factor eIF-2B subunit beta [K03754]
* hspa9 (122880150): stress-70 protein, mitochondrial [K04043]
* hspd1 (122885795): 60 kDa heat shock protein, mitochondrial [K04077; EC 5.6.1.7]
* hsp90ab1 (122863300): heat shock protein HSP 90-beta isoform X1 [K04079]
* hsp90aa1.2 (122863642): heat shock protein 90, alpha (cytosolic), class A member 1, tandem duplicate 2 isoform X1 [K04079]
* atf4a (122871634): cyclic AMP-dependent transcription factor ATF-4 [K04374]
* ddit3 (122885571): DNA damage-inducible transcript 3 protein [K04452]
* 122865611: tumor necrosis factor receptor superfamily member 10A/B [K04722]
* hdr (122876352): hematopoietic death receptor isoform X1 [K04722]
* 122862044: serine\/threonine-protein phosphatase PP1-beta catalytic subunit-like isoform X1 [K06269; EC 3.1.3.16]
* 122863717: serine\/threonine-protein phosphatase PP1-beta catalytic subunit-like isoform X1 [K06269; EC 3.1.3.16]
* ppp1cab (122867951): protein phosphatase 1, catalytic subunit, alpha isozyme b [K06269; EC 3.1.3.16]
* ppp1caa (122868775): protein phosphatase 1, catalytic subunit, alpha isozyme a [K06269; EC 3.1.3.16]
* 122870617: serine\/threonine-protein phosphatase PP1-beta catalytic subunit isoform X1 [K06269; EC 3.1.3.16]
* ppp1cc (122877056): serine/threonine-protein phosphatase PP1-gamma catalytic subunit A [K06269; EC 3.1.3.16]
* mtor (122883280): serine/threonine-protein kinase mTOR [K07203; EC 2.7.11.1]
* rptor (122872748): regulatory-associated protein of mTOR isoform X1 [K07204]
* 122862421: glutathione-specific gamma-glutamylcyclotransferase [K07232; EC 4.3.2.7]
* chac1 (122863708): glutathione-specific gamma-glutamylcyclotransferase [K07232; EC 4.3.2.7]
* chac2 (122867647): glutathione-specific gamma-glutamylcyclotransferase [K07232; EC 4.3.2.7]
* mlst8 (122867521): target of rapamycin complex subunit lst8 [K08266]
* ddit4 (122867361): DNA damage-inducible transcript 4 protein [K08270]
* 122884781: DNA-damage-inducible transcript 4 [K08270]
* 122870653: gamma-aminobutyric acid receptor-associated protein [K08341]
* 122873347: gamma-aminobutyric acid receptor-associated protein-like 2 isoform X1 [K08341]
* gabarapl2 (122874991): gamma-aminobutyric acid receptor-associated protein-like 2 isoform X1 [K08341]
* zgc:92606 (122882104): gamma-aminobutyric acid receptor-associated protein-like 1 [K08341]
* lonp1 (122877788): ATP-dependent Lon protease [K08675; EC 3.4.21.53]
* eif2ak3 (122861600): eukaryotic translation initiation factor 2-alpha kinase 3 [K08860; EC 2.7.11.1]
* atf3 (122863085): cyclic AMP-dependent transcription factor ATF-3 [K09032]
* 122879136: uncharacterized protein LOC122879136 [K09044]
* hspa5 (122865108): endoplasmic reticulum chaperone BiP [K09490; EC 5.6.1.10]
* telo2 (122867580): telomere length regulation protein TEL2 homolog [K11137]
* akt1s1 (122868740): uncharacterized protein akt1s1 [K16184]
* eif2ak1 (122867766): eukaryotic translation initiation factor 2-alpha kinase 1 isoform X1 [K16194; EC 2.7.11.1]
* 122884720: interferon-induced, double-stranded RNA-activated protein kinase-like [K16195; EC 2.7.11.1]
* 122884721: interferon-induced, double-stranded RNA-activated protein kinase-like isoform X1 [K16195; EC 2.7.11.1]
* 122884722: interferon-induced, double-stranded RNA-activated protein kinase-like [K16195; EC 2.7.11.1]
* eif2ak4 (122861406): eIF-2-alpha kinase GCN2 isoform X1 [K16196; EC 2.7.11.1]
* ppp1r15b (122874589): protein phosphatase 1 regulatory subunit 15B [K17558]
* ppp1r15b (122886256): protein phosphatase 1 regulatory subunit 15B [K17558]
* trib3 (122883348): tribbles homolog 3 isoform X1 [K19518]
* 122865064: growth factor receptor-bound protein 10 [K20064]
* grb10b (122881148): growth factor receptor-bound protein 10 isoform X1 [K20064]
* deptor (122881569): DEP domain-containing mTOR-interacting protein isoform X1 [K20402]
* tti1 (122882898): TELO2-interacting protein 1 homolog isoform X1 [K20403]
* fgf21 (122867590): fibroblast growth factor 21 isoform X1 [K22429]
* chchd2 (122878821): coiled-coil-helix-coiled-coil-helix domain-containing protein 2 [K22758]
* chchd10 (122871318): coiled-coil-helix-coiled-coil-helix domain-containing protein 10 [K22759]
* oma1 (122877150): metalloendopeptidase OMA1, mitochondrial [K23010; EC 3.4.24.-]
